# RNA biosynthesis > DNA-dependent RNA polymerase (Pol) complexes > Pol I-V shared regulatory components

Organism: Utricularia gibba
Source: MapMan bin assignment (PLAZA 5.0)

RNA biosynthesis > DNA-dependent RNA polymerase (Pol) complexes > Pol I-V shared regulatory components > subunit 3 (1):
unitig_26.g10235

RNA biosynthesis > DNA-dependent RNA polymerase (Pol) complexes > Pol I-V shared regulatory components > subunit 12 (1):
- unitig_26.g9512

RNA biosynthesis > DNA-dependent RNA polymerase (Pol) complexes > Pol I-V shared regulatory components > subunit 4 (2):
unitig_32.g11410 unitig_699.g19459

RNA biosynthesis > DNA-dependent RNA polymerase (Pol) complexes > Pol I-V shared regulatory components > subunit 5 (2):
unitig_21.g20910, unitig_699.g19823

RNA biosynthesis > DNA-dependent RNA polymerase (Pol) complexes > Pol I-V shared regulatory components > subunit 6 (1):
- unitig_0.g2487

RNA biosynthesis > DNA-dependent RNA polymerase (Pol) complexes > Pol I-V shared regulatory components > subunit 7 (3):
unitig_0.g646, unitig_899.g14887, unitig_899.g14889

RNA biosynthesis > DNA-dependent RNA polymerase (Pol) complexes > Pol I-V shared regulatory components > subunit 8 (2):
unitig_22.g5666, unitig_21.g20318

RNA biosynthesis > DNA-dependent RNA polymerase (Pol) complexes > Pol I-V shared regulatory components > subunit 9 (1):
unitig_22.g6354

RNA biosynthesis > DNA-dependent RNA polymerase (Pol) complexes > Pol I-V shared regulatory components > subunit 10 (1):
- unitig_62.g23596

RNA biosynthesis > DNA-dependent RNA polymerase (Pol) complexes > Pol I-V shared regulatory components > subunit 11 (2):
unitig_0.g2398, unitig_92.g28151

Identifier: 15.1.6
Parent bin: RNA biosynthesis > DNA-dependent RNA polymerase (Pol) complexes
Child terms with annotated genes: RNA biosynthesis > DNA-dependent RNA polymerase (Pol) complexes > Pol I-V shared regulatory components > subunit 3 (1); RNA biosynthesis > DNA-dependent RNA polymerase (Pol) complexes > Pol I-V shared regulatory components > subunit 12 (1); RNA biosynthesis > DNA-dependent RNA polymerase (Pol) complexes > Pol I-V shared regulatory components > subunit 4 (2); RNA biosynthesis > DNA-dependent RNA polymerase (Pol) complexes > Pol I-V shared regulatory components > subunit 5 (2); RNA biosynthesis > DNA-dependent RNA polymerase (Pol) complexes > Pol I-V shared regulatory components > subunit 6 (1); RNA biosynthesis > DNA-dependent RNA polymerase (Pol) complexes > Pol I-V shared regulatory components > subunit 7 (3); RNA biosynthesis > DNA-dependent RNA polymerase (Pol) complexes > Pol I-V shared regulatory components > subunit 8 (2); RNA biosynthesis > DNA-dependent RNA polymerase (Pol) complexes > Pol I-V shared regulatory components > subunit 9 (1); RNA biosynthesis > DNA-dependent RNA polymerase (Pol) complexes > Pol I-V shared regulatory components > subunit 10 (1); RNA biosynthesis > DNA-dependent RNA polymerase (Pol) complexes > Pol I-V shared regulatory components > subunit 11 (2)
